2584944.3 (emmamglass/ProbioticsAndWomensHealth): Monoterpenoid biosynthesis
Organism: Sutterella faecalis
3 reactions and 1 gene.
The model file names no subsystems; reactions are grouped by the subsystem or pathway that their identifiers have in BiGG, VMH, KEGG or MetaCyc, so a group may be only a fragment of its pathway.

reaction | equation | compartment | EC | gene rule | PMID
rxn01786_c: (-)-Limonene,NADPH:oxygen oxidoreductase (6-hydroxylating) | Limonene + NADPH + O2 + H+ => (-)-trans-Carveol + H2O + NADP | cytosol | 1.14.13.48 | ag:AAC25032 | -
rxn19263_c: Carveol Dehydrogenase | NADP + (-)-trans-Carveol <=> Carvol + NADPH + H+ | cytosol | 1.1.1.243 | ag:AAC25032 | -
rxn01788_c: (-)-Limonene,NADPH:oxygen oxidoreductase (7-hydroxylating) | NADPH + O2 + H+ + Limonene => Perillyl alcohol + H2O + NADP | cytosol | 1.14.13.49 | ag:AAC25032 | -